1891186.3 (emmamglass/ProbioticsAndWomensHealth): Streptomycin biosynthesis
Organism: Vibrio aphrogenes
4 reactions and 10 genes.
The model file names no subsystems; reactions are grouped by the subsystem or pathway that their identifiers have in BiGG, VMH, KEGG or MetaCyc, so a group may be only a fragment of its pathway.
Gene identifiers with a prefix, such as hhl:Halha_2127, appear to be sequence matches in KEGG and can belong to other species.

reaction | equation | compartment | EC | gene rule | PMID
rxn34232_c: Hexokinase | D-Glucose + ATP <=> D-glucose-6-phosphate + ADP + H+ | cytosol | 2.7.1.1, 2.7.1.2 | hhl:Halha_2127 or cpat:CLPA_c31900 or cbe:Cbei_4565 or bum:AXG89_10380 or myl:C3E77_01360 | -
rxn33182_c: Dtdp-Glucose 4,6-Dehydratase | dTDPglucose => dTDP-4-oxo-6-deoxy-D-glucose + H2O | cytosol | 4.2.1.46 | att:AMQ28_10925 or pya:PYCH_17770 | -
rxn28001_c: Myo-Inositol-1(Or 4)-Monophosphatase | Inositol 3-phosphate + H2O => Phosphate + L-Inositol | cytosol | 3.1.3.25 | vni:VIBNI_A2790 | -
rxn00879_c: myo-Inositol:NAD+ 2-oxidoreductase | L-Inositol + NAD <=> 2-Inosose + NADH + H+ | cytosol | 1.1.1.18 | gtn:GTNG_1817 or cko:CKO_03991 | -